Organism: Cottoperca gobio. Proteins placed by automatic annotation (unreviewed entries).

Sub-pathway: UMP from uridine
Step 1 of 1: uridine/cytidine kinase (EC 2.7.1.48). Genes: uckl1a (A0A6J2P9F1), uck2a (A0A6J2PLS0), uckl1b (A0A6J2PY29)
  uridine + ATP = UMP + ADP + H(+) [RHEA:16825]
  cytidine + ATP = CMP + ADP + H(+) [RHEA:24674]
Step 1 of 1: uridine/cytidine kinase (EC 2.7.1.48). Genes: uckl1a (A0A6J2P901), uck2a (A0A6J2PMA8), uckl1b (A0A6J2Q060), uck1 (A0A6J2QTR1), uck2b (A0A6J2RIS1)
  cytidine + ATP = CMP + ADP + H(+) [RHEA:24674]
  uridine + ATP = UMP + ADP + H(+) [RHEA:16825]

Sub-pathway: uracil from uridine (phosphorylase route)
Step 1 of 1: uridine phosphorylase (EC 2.4.2.3); pyrimidine-nucleoside phosphorylase (EC 2.4.2.2). Genes: upp1 (A0A6J2RAZ7), upp2 (A0A6J2RW06)
  uridine + phosphate = alpha-D-ribose 1-phosphate + uracil [RHEA:24388]

Pathway: UMP biosynthesis via salvage pathway (pyrimidine metabolism) in Cottoperca gobio.
